IL5RA
Organism: Gallus gallus

Ligands in cell-cell communication lists:
IL5: listed by ConnectomeDB2025; inferred from the human pair; PMID 10880230, 1732409, 7721873